Organism: Beta vulgaris subsp. vulgaris
Source: MapMan bin assignment (MapMan store resource 534)

Adenosine (5):
bv3_054970_hfjn, bv5_103730_enox, bv5_110090_noir, bv5_117690_arcy, bv5_121260_sckp

N6-methyladenosine reading (4):
bv2_036020_nmug bv3_059680_euso bv3_056220_tirq bv8_181150_pemc

N6-methyladenosine demethylation (3):
bv3_051230_eskg, bv6_130050_njrf, bv7_179400_uxaj

N6-methylated AMP degradation (1):
bv8_200370_jmpm

MapMan bin: RNA processing > RNA modification > mRNA methylation
Identifier: 16.2.5
Parent bin: RNA processing > RNA modification
Child terms with annotated genes: RNA processing > RNA modification > mRNA methylation > adenosine N6-methylation (5); RNA processing > RNA modification > mRNA methylation > N6-methyladenosine methylation reading (4); RNA processing > RNA modification > mRNA methylation > N6-methyladenosine demethylation (3); RNA processing > RNA modification > mRNA methylation > N6-methylated AMP degradation (1)
